Galactose metabolism in Caballeronia zhejiangensis

Class: Carbohydrate metabolism. Proteins placed by automatic annotation (unreviewed entries).

Member: UDP-glucose 4-epimerase (EC 5.1.3.2). Genes: BG60_10445 (A0A656QEE5)
  UDP-alpha-D-glucose = UDP-alpha-D-galactose [RHEA:22168]
